L-tryptophan degradation via kynurenine pathway in Truepera radiovictrix DSM 17093

Class: Amino-acid degradation. Proteins placed by automatic annotation (unreviewed entries).

Sub-pathway: L-kynurenine from L-tryptophan
Step 2 of 2: arylformamidase (EC 3.5.1.9). Genes: kynB (Trad_2366, D7CT12)
  N-formyl-L-kynurenine + H2O = L-kynurenine + formate + H(+) [RHEA:13009]
